Fatty acid biosynthesis in Petrimonas mucosa

Class: Lipid metabolism. Proteins placed by automatic annotation (unreviewed entries).

Member: beta-ketoacyl-[acyl-carrier-protein] synthase III (EC 2.3.1.180). Genes: fabH 1 (ING2E5A_1188, A0A1G4G651)
  malonyl-[ACP] + acetyl-CoA + H(+) = 3-oxobutanoyl-[ACP] + CO2 + CoA [RHEA:12080]
Member: 3-oxoacyl-[acyl-carrier-protein] reductase (EC 1.1.1.100). Genes: fabG (ING2E5A_1743, A0A1G4G7Q2)
  a (3R)-hydroxyacyl-[ACP] + NADP(+) = a 3-oxoacyl-[ACP] + NADPH + H(+) [RHEA:17397]
Member: beta-ketoacyl-[acyl-carrier-protein] synthase I (EC 2.3.1.41); beta-ketoacyl-[acyl-carrier-protein] synthase II (EC 2.3.1.179). Genes: fabF (ING2E5A_0689, A0A1G4G4W6)
  a fatty acyl-[ACP] + malonyl-[ACP] + H(+) = a 3-oxoacyl-[ACP] + holo-[ACP] + CO2 [RHEA:22836]
  (9Z)-hexadecenoyl-[ACP] + malonyl-[ACP] + H(+) = 3-oxo-(11Z)-octadecenoyl-[ACP] + holo-[ACP] + CO2 [RHEA:55040]
Other members. Genes: acpP (ING2E5A_0688, A0A1G4G4Q1)
